MapMan bin: Coenzyme metabolism > chlorophyll metabolism > chlorophyll catabolism > chlorophyllase (CLH)
Species: Glycine max
Database: MapMan bin assignment (PLAZA 5.0)
Identifier: 7.13.2.1
Parent bin: Coenzyme metabolism > chlorophyll metabolism > chlorophyll catabolism

Genes assigned to this bin (4):
LOC100790901, LOC100807959, LOC100808490, LOC100820123
